A KEGG organism pathway
Organism: Nicrophorus vespilloides (burying beetle) (Eukaryotes > Animals > Insects > Coleoptera)
Projected from a reference pathway through KEGG orthologs, so not all of it need apply to this organism.

[Interactions and regulation (reference wiring, genes placed by orthology)]
* Galphaq activates Plc21C/norpA.
* Plc21C/norpA is linked to Pkc53E via Diacylglycerol.

[Genes]
* Galphaq (108569092): guanine nucleotide-binding protein G(q) subunit alpha isoform X1 [K04634]
* Plc21C (108558941): 1-phosphatidylinositol 4,5-bisphosphate phosphodiesterase classes I and II [K05858; EC 3.1.4.11]
* norpA (108562170): 1-phosphatidylinositol 4,5-bisphosphate phosphodiesterase isoform X1 [K05858; EC 3.1.4.11]
* Pkc53E (108566221): protein kinase C, brain isozyme isoform X1 [K02677; EC 2.7.11.13]

The pathway described above: Neuroactive ligand signaling - Nicrophorus vespilloides (burying beetle)
KEGG pathway nvl04082
Class: Environmental Information Processing > Signaling molecules and interaction
